Pathway: Toluene degradation - Glutamicibacter protophormiae
KEGG pathway gpr00623
Organism: Glutamicibacter protophormiae (Prokaryotes > Bacteria > Actinomycetota > Glutamicibacter)
The steps and any description are KEGG's general ones. This genome's genes are matched to them by orthology.
Only part of this genome's gene assignments is listed here.
Class: Metabolism > Xenobiotics biodegradation and metabolism

[Reactions]
* 3-Cresol => 2,3-Dihydroxytoluene. 3-Cresol + Oxygen + NADPH + H+ <=> 2,3-Dihydroxytoluene + NADP+ + H2O (R03566, EC 1.14.13.7). Catalysed by phenol 2-monooxygenase (NADPH): JQN66_06100, JQN66_15145.
* 4-Cresol => 4-Hydroxybenzaldehyde. 4-Cresol + 4 Oxidized azurin + H2O <=> 4-Hydroxybenzaldehyde + 4 Reduced azurin + 4 H+ (R02675, EC 1.17.9.1). Catalysed by 4-cresol dehydrogenase (hydroxylating) flavoprotein subunit: JQN66_16295, JQN66_17630.
* 4-Hydroxybenzaldehyde => 4-Hydroxybenzoate. 4-Hydroxybenzaldehyde + NADP+ + H2O <=> 4-Hydroxybenzoate + NADPH + H+ (R01294, EC 1.2.1.96). Catalysed by 4-hydroxybenzaldehyde dehydrogenase (NADP+): JQN66_03880.
* 3-Chloro-2-methyldienelactone => 3-Chloro-2-methylmaleylacetate. 3-Chloro-2-methyldienelactone + H2O <=> 3-Chloro-2-methylmaleylacetate (R09220, EC 3.1.1.45). Catalysed by carboxymethylenebutenolidase: JQN66_00195.
* 2-Chloro-5-methyl-cis-dienelactone => 2-Chloro-5-methylmaleylacetate. 2-Chloro-5-methyl-cis-dienelactone + H2O <=> 2-Chloro-5-methylmaleylacetate (R09222, EC 3.1.1.45). Catalysed by carboxymethylenebutenolidase: JQN66_00195.
* 2,4-Dimethylphenol => 4-Hydroxy-3-methylbenzaldehyde. 2,4-Dimethylphenol + 4 Oxidized azurin + H2O <=> 4-Hydroxy-3-methylbenzaldehyde + 4 Reduced azurin + 4 H+ (R11194, EC 1.17.9.1). Catalysed by 4-cresol dehydrogenase (hydroxylating) flavoprotein subunit: JQN66_16295, JQN66_17630.
* 4-Hydroxy-3-methylbenzaldehyde => 4-Hydroxy-3-methylbenzoate. 4-Hydroxy-3-methylbenzaldehyde + NADP+ + H2O <=> 4-Hydroxy-3-methylbenzoate + NADPH + H+ (R11195, EC 1.2.1.96). Catalysed by 4-hydroxybenzaldehyde dehydrogenase (NADP+): JQN66_03880.
